Afu_reduced (panAsp-GEM): Metabolism of xenobiotics by cytochrome P450
Organism: Aspergillus fumigatus
8 reactions and 1 gene.
The model file names no subsystems; reactions are grouped by the subsystem or pathway that their identifiers have in BiGG, VMH, KEGG or MetaCyc, so a group may be only a fragment of its pathway.

- 1-Nitro-7-glutathionyl-8-hydroxy-7,8-dihydronaphthalene => glutathione + 1-Nitronaphthalene-7,8-oxide in the mitochondrion. 1-nitro-7-glutathionyl-8-hydroxy-7,8-dihydronaphthalene glutathione-lyase (epoxide-forming) (EC 2.5.1.18), encoded by AFUA_1G01370.
- glutathione + Benzo[a]pyrene-7,8-dihydrodiol <=> H2O + 7,8-Dihydro-7-hydroxy-8-S-glutathionyl-benzo[a]pyrene in the mitochondrion. 7,8-dihydro-7-hydroxy-8-S-glutathionyl-benzo[a]pyrene hydrolase (EC 2.5.1.18), encoded by AFUA_1G01370.
- glutathione + Chloroacetyl chloride <=> S-(2-Chloroacetyl)glutathione + HCl in the mitochondrion. chloroacetyl-chloride:glutathione S-chloroacetyltransferase (EC 2.5.1.18), encoded by AFUA_1G01370.
- glutathione + TCE <=> HCl + DCVG in the mitochondrion. trichloroethene:glutathione S-(1,2-dichlorovinyl)transferase (EC 2.5.1.18), encoded by AFUA_1G01370.
- glutathione + 1,2-dibromoethane <=> Glutathione episulfonium ion + 2 hydrogen bromide in the mitochondrion. 1,2-dibromoethane:glutathione ethylenetransferase (episulfonium-forming) (EC 2.5.1.18), encoded by AFUA_1G01370.
- glutathione + 2-Bromoacetaldehyde <=> hydrogen bromide + S-(Formylmethyl)glutathione in the mitochondrion. 2-bromoacetaldehyde:glutathione S-(formylmethyl)transferase (EC 2.5.1.18), encoded by AFUA_1G01370.
- 1-Nitro-5-hydroxy-6-glutathionyl-5,6-dihydronaphthalene => glutathione + 1-Nitronaphthalene-5,6-oxide in the mitochondrion. 1-nitro-5-hydroxy-6-glutathionyl-5,6-dihydronaphthalene glutathione-lyase (epoxide-forming) (EC 2.5.1.18), encoded by AFUA_1G01370.
- 2,3-Dihydro-2-S-glutathionyl-3-hydroxy bromobenzene => glutathione + Bromobenzene-2,3-epoxide in the mitochondrion. 2,3-dihydro-2-S-glutathionyl-3-hydroxy bromobenzene glutathione-lyase (epoxide-forming) (EC 2.5.1.18), encoded by AFUA_1G01370.